Organism: Wenzhouxiangella marina KCTC 42284, genome GCF_001187785.1 (Gammaproteobacteria); 4 of 10 orthologous groups of one pathway present.

- AcoB, Pyruvate/2-oxoglutarate/acetoin dehydrogenase complex, dehydrogenase (E1) component, beta subunit (COG0022; EC 1.2.4.1): WM2015_RS06750 (WP_049725332.1, 743 aa), WM2015_RS09160 (WP_049725753.1, 326 aa)
  N(6)-[(R)-lipoyl]-L-lysyl-[protein] + pyruvate + H(+) = N(6)-[(R)-S(8)-acetyldihydrolipoyl]-L-lysyl-[protein] + CO2
- AceF, Pyruvate/2-oxoglutarate dehydrogenase complex, dihydrolipoamide acyltransferase (E2) component (COG0508; EC 2.3.1.12): WM2015_RS07755 (WP_049725504.1, 389 aa), WM2015_RS09165 (WP_049725754.1, 468 aa), WM2015_RS13225 (WP_049726490.1, 592 aa), WM2015_RS13245 (WP_049726494.1, 456 aa)
  N(6)-[(R)-dihydrolipoyl]-L-lysyl-[protein] + acetyl-CoA = N(6)-[(R)-S(8)-acetyldihydrolipoyl]-L-lysyl-[protein] + CoA
- AcoA, TPP-dependent pyruvate or acetoin dehydrogenase subunit alpha (COG1071; EC 1.2.4.1): WM2015_RS06750 (WP_049725332.1, 743 aa), WM2015_RS09155 (WP_049725752.1, 366 aa)
  N(6)-[(R)-lipoyl]-L-lysyl-[protein] + pyruvate + H(+) = N(6)-[(R)-S(8)-acetyldihydrolipoyl]-L-lysyl-[protein] + CO2
- AceE, Pyruvate dehydrogenase complex, dehydrogenase (E1) component (COG2609; EC 1.2.4.1): WM2015_RS13250 (WP_049726495.1, 891 aa)
  N(6)-[(R)-lipoyl]-L-lysyl-[protein] + pyruvate + H(+) = N(6)-[(R)-S(8)-acetyldihydrolipoyl]-L-lysyl-[protein] + CO2
Not found in this genome: PorA (COG0674), PorB (COG1013), PorG (COG1014), PorD (COG1144), PflD (COG1882), PDC1 (COG3961)

Pathway or system: Pyruvate oxidation.
